Aminobenzoate degradation - Pedobacter cryoconitis
KEGG pathway pcm00627
Organism: Pedobacter cryoconitis (Prokaryotes > Bacteria > Bacteroidota > Pedobacter)
Genes are placed on KEGG's reference pathway by orthology. The organism may not use every step.
Class: Metabolism > Xenobiotics biodegradation and metabolism

[Reactions]
Benzoyl phosphate => Benzoate. Benzoyl phosphate + H2O <=> Benzoate + Orthophosphate (R01421, EC 3.6.1.7). Catalysed by acylphosphatase: AY601_4589.
Phenol => 4-Hydroxybenzoate. 4-Hydroxybenzoate <=> Phenol + CO2 (R01238, EC 4.1.1.61). Catalysed by flavin prenyltransferase: AY601_0355.
